Mycobactin biosynthesis in Mycolicibacterium brisbanense

Class: Siderophore biosynthesis. Proteins placed by automatic annotation (unreviewed entries).

Other members. Genes: RMCB_0236 (A0A100VUC4), RMCB_0237 (A0A100VUK0), RMCB_0232 (A0A100VUM9), RMCB_2204 (A0A100VY44), RMCB_2205 (A0A100VY46), RMCB_2473 (A0A100VYI8)
